Nucleotide excision repair - Plasmodium adleri
KEGG pathway plag03420
Organism: Plasmodium adleri (Eukaryotes > Protists > Alveolates > Apicomplexans)
Projected from a reference pathway through KEGG orthologs, so not all of it need apply to this organism.
Class: Genetic Information Processing > Replication and repair

[Genes]
* PADL01_1012800 (39742007): cyclin-dependent kinase 7 [K02202; EC 2.7.11.22, 2.7.11.23]
* PADL01_0628500 (39740919): DNA polymerase epsilon subunit 1 [K02324; EC 2.7.7.7]
* PADL01_1234900 (39743057): DNA polymerase epsilon subunit 2 [K02325; EC 2.7.7.7]
* PADL01_1015400 (39742033): DNA polymerase delta subunit 1 [K02327; EC 2.7.7.7]
* PADL01_0306800 (39739927): DNA polymerase delta subunit 2 [K02328]
* PADL01_0317100 (39740029): DNA-directed RNA polymerase II subunit RPB1 [K03006; EC 2.7.7.6]
* PADL01_0706800 (39740995): DNA-directed RNA polymerases I, II, and III subunit RPABC5 [K03007]
* PADL01_1303700 (39743283): DNA-directed RNA polymerase II subunit RPB11 [K03008]
* PADL01_1341800 (39743664): DNA-directed RNA polymerases I, II, and III subunit RPABC4 [K03009]
* PADL01_0214500 (39739820): DNA-directed RNA polymerase II subunit RPB2 [K03010; EC 2.7.7.6]
* PADL01_0922000 (39741750): DNA-directed RNA polymerase II subunit RPB3 [K03011]
* PADL01_0204300 (39739719): DNA-directed RNA polymerase II subunit RPB4 [K03012]
* PADL01_1363700 (39743884): DNA-directed RNA polymerases I, II, and III subunit RPABC1 [K03013]
* PADL01_0302100 (39739880): DNA-directed RNA polymerases I, II, and III subunit RPABC2 [K03014]
* PADL01_1025800 (39742136): DNA-directed RNA polymerase II subunit RPB7 [K03015]
* PADL01_1214200 (39742850): DNA-directed RNA polymerases I, II, and III subunit RPABC3 [K03016]
* PADL01_0108000 (39739626): DNA-directed RNA polymerase II subunit RPB9 [K03017]
* PADL01_1313800 (39743385): transcription initiation factor TFIIH subunit 2 [K03142]
* PADL01_1352600 (39743772): transcription initiation factor TFIIH subunit 3 [K03143]
* PADL01_1244400 (39743153): transcription initiation factor TFIIH subunit 4 [K03144]
* PADL01_0513100 (39740446): ATP-dependent DNA helicase UvrD/PcrA/SRS2 [K03657; EC 5.6.2.4]
* PADL01_0318000 (39740038): E3 ubiquitin-protein ligase RBX1 [K03868; EC 2.3.2.32]
* PADL01_1227200 (39742981): proliferating cell nuclear antigen [K04802]
* PADL01_1360800 (39743854): proliferating cell nuclear antigen [K04802]
* PADL01_1463600 (39744573): cyclin H [K06634]
* PADL01_0409100 (39740178): replication factor A1 [K07466]
* PADL01_1442100 (39744358): replication factor A3 [K10740]
* PADL01_1302900 (39743275): DNA ligase 1 [K10747; EC 6.5.1.1, 6.5.1.6, 6.5.1.7]
* PADL01_0218400 (39739859): replication factor C subunit 1 [K10754]
* PADL01_0216800 (39739843): replication factor C subunit 2/4 [K10755]
* PADL01_1241900 (39743128): replication factor C subunit 2/4 [K10755]
* PADL01_1109300 (39742339): replication factor C subunit 3/5 [K10756]
* PADL01_1463100 (39744568): replication factor C subunit 3/5 [K10756]
* PADL01_1010100 (39741980): UV excision repair protein RAD23 [K10839]
* PADL01_0511200 (39740427): CDK-activating kinase assembly factor MAT1 [K10842]
* PADL01_1036200 (39742240): DNA excision repair protein ERCC-3 [K10843; EC 5.6.2.4]
* PADL01_0933300 (39741861): DNA excision repair protein ERCC-2 [K10844; EC 5.6.2.3]
* PADL01_1441900 (39744356): TFIIH basal transcription factor complex TTD-A subunit [K10845]
* PADL01_0204800 (39739724): DNA excision repair protein ERCC-5 [K10846]
* PADL01_1367700 (39743924): DNA excision repair protein ERCC-4 [K10848; EC 3.1.-.-]
* PADL01_0202100 (39739697): DNA excision repair protein ERCC-1 [K10849]
